Phosphatidylethanolamine biosynthesis in Streptomyces netropsis

Class: Phospholipid metabolism. Proteins placed by automatic annotation (unreviewed entries).

Sub-pathway: phosphatidylethanolamine from CDP-diacylglycerol
Step 2 of 2: phosphatidylserine decarboxylase (EC 4.1.1.65). Genes: psd (FHS38_004450, A0A445NJF4)
  a 1,2-diacyl-sn-glycero-3-phospho-L-serine + H(+) = a 1,2-diacyl-sn-glycero-3-phosphoethanolamine + CO2 [RHEA:20828]
